Aquimarina sp. TRL1

Carbohydrate-active enzymes of this genome, by CAZy family (locus or protein name [GenBank protein]).
Taxonomy ID: 2736252
Lineage: cellular organisms; Bacteria; Pseudomonadati; FCB group; Bacteroidota/Chlorobiota group; Bacteroidota; Flavobacteriia; Flavobacteriales; Flavobacteriaceae; Aquimarina; unclassified Aquimarina
Glycoside Hydrolases (GH) in 33 proteins; GlycosylTransferases (GT) in 41 proteins; Carbohydrate Esterases (CE) in 3 proteins; Auxiliary Activitys (AA) in 1 proteins; Carbohydrate-Binding Modules (CBM) in 14 proteins

GH3
  HN014_19420 (fragment) [QKX07675.1]
  HN014_07445 [QKX04753.1]
GH5
  HN014_03260 [QKX03962.1]
GH18+CBM73+CBM73
  HN014_11295 [QKX05475.1]
GH18+GH18+CBM5+GH18
  HN014_17015 [QKX06540.1]
GH18+GH19+CBM5
  HN014_08470 [QKX04948.1]
GH20
  HN014_05320 [QKX04352.1]
  bifunctional lacto-N-biosidase / N‐acetyl-lactosaminidase (AquiGH20; HN014_05325) [QKX04353.1]
  HN014_17630 [QKX06657.1]
GH23
  HN014_15550 [QKX06264.1]
  HN014_22285 [QKX07731.1]
GH23+CBM50+CBM50
  HN014_07165 [QKX04700.1]
GH25
  HN014_03405 [QKX03988.1]
  HN014_19060 [QKX06929.1]
GH29
  HN014_17635 [QKX06658.1]
GH73
  HN014_10780 [QKX05378.1]
  HN014_04120 [QKX04124.1]
GH73+CBM50
  HN014_02650 [QKX03850.1]
GH92
  HN014_16460 [QKX07647.1]
  HN014_17620 [QKX07656.1]
  HN014_17595 [QKX06651.1]
  HN014_17645 [QKX06660.1]
  HN014_02400 [QKX03816.1]
  HN014_17640 [QKX06659.1]
GH109
  HN014_21270 [QKX07334.1]
  HN014_11210 [QKX05458.1]
  HN014_02480 [QKX03828.1]
GH113
  HN014_04980 [QKX04289.1]
GH130
  HN014_17605 [QKX06653.1]
GH171
  HN014_12135 [QKX05634.1]
GHnc
  HN014_15835 [QKX06319.1]
GT1
  HN014_01505 [QKX03642.1]
GT2
  HN014_21875 [QKX07452.1]
  HN014_03275 [QKX03965.1]
  HN014_05010 [QKX04295.1]
  HN014_05720 [QKX04426.1]
  HN014_13820 (fragment) [QKX05938.1]
  HN014_15510 [QKX06257.1]
  HN014_11825 [QKX05573.1]
  HN014_07255 [QKX04717.1]
  HN014_05015 [QKX04296.1]
  HN014_18740 [QKX06867.1]
  HN014_15940 [QKX06339.1]
  HN014_04965 [QKX07537.1]
  HN014_06175 [QKX04517.1]
  HN014_00400 [QKX03439.1]
  HN014_02305 [QKX03798.1]
GT4
  HN014_18750 [QKX06869.1]
  HN014_18725 (fragment) [QKX07666.1]
  HN014_18755 [QKX06870.1]
  HN014_07245 [QKX04715.1]
  HN014_07250 [QKX04716.1]
  HN014_02995 [QKX03914.1]
  HN014_17030 (BshA) [QKX06543.1]
  HN014_00405 [QKX03440.1]
  HN014_02975 [QKX03910.1]
GT5
  HN014_06205 (fragment) [QKX04523.1]
GT9
  HN014_07300 [QKX07558.1]
GT19
  HN014_09100 (LpxB) [QKX05067.1]
GT28
  HN014_10495 (MurG) [QKX05328.1]
GT30
  HN014_10160 [QKX07580.1]
GT51
  HN014_08355 (PbpC) [QKX07565.1]
  HN014_06545 (MtgA) [QKX04585.1]
  HN014_07745 [QKX04812.1]
GT113
  HN014_20535 [QKX07200.1]
GT119
  HN014_09135 [QKX05074.1]
  HN014_10490 [QKX05327.1]
GT121
  HN014_07275 [QKX04721.1]
GTnc
  HN014_00850 [QKX03523.1]
  HN014_16070 [QKX06365.1]
  HN014_04425 [QKX04184.1]
  HN014_05630 [QKX04408.1]
CE4
  HN014_09440 [QKX05134.1]
CE11
  HN014_16805 [QKX06504.1]
CE14
  HN014_20360 (Bshb1) [QKX07169.1]
AA10+CBM73
  HN014_01270 [QKX03598.1]
CBM5+GHnc+CBM5+CBM5
  HN014_08465 [QKX04947.1]
CBM9
  HN014_15430 [QKX06242.1]
CBM13
  HN014_18540 [QKX06829.1]
CBM50
  HN014_17230 [QKX07652.1]
  HN014_18595 [QKX07665.1]
CBM50+CBM50+CBM50+CBM50+CBM50
  HN014_12510 [QKX05695.1]
CBM73
  HN014_17900 [QKX06709.1]
CBMnc
  HN014_17610 [QKX06654.1]